EMBL GEMs Chitinophaga pinensis DSM 2588: Pentose and glucuronate interconversions
Organism: Chitinophaga pinensis DSM 2588
3 reactions and 2 genes.
The model file names no subsystems; reactions are grouped by the subsystem or pathway that their identifiers have in BiGG, VMH, KEGG or MetaCyc, so a group may be only a fragment of its pathway.

- 2 H2O + Alpha-L-Arabinan (3 subunits) => 3 L-Arabinose in the extracellular space. Alpha-N-arabinofuranosidase, encoded by WP_012792816.1.
- H+ [extracellular space] + Ribitol [extracellular space] => H+ [cytosol] + Ribitol [cytosol]. Ribitol transport in via proton symporter, no gene assigned.
- Nicotinamide adenine dinucleotide + Ribitol <=> H+ + Nicotinamide adenine dinucleotide - reduced + D-Ribulose in the cytosol. Ribitol dehydrogenase (EC 1.1.1.56), encoded by WP_012792183.1.

Genes: WP_012792816.1, WP_012792183.1